# RNA polymerase - Dehalogenimonas etheniformans
KEGG pathway deth03020
Organism: Dehalogenimonas etheniformans (Prokaryotes > Bacteria > Chloroflexota > Dehalogenimonas)
Derived from the reference map by orthology, which does not show that the pathway is active here.
Only part of this genome's gene assignments is listed here.
Class: Genetic Information Processing > Transcription

## Genes
HX448_02790: DNA-directed RNA polymerase subunit alpha [K03040; EC 2.7.7.6]
HX448_06395: DNA-directed RNA polymerase subunit beta [K03043; EC 2.7.7.6]
rpoC (HX448_06390): DNA-directed RNA polymerase subunit beta' [K03046; EC 2.7.7.6]
